Organism: Amycolatopsis bartoniae. Proteins placed by automatic annotation (unreviewed entries).

Member: 5-amino-6-(D-ribitylamino)uracil--L-tyrosine 4-hydroxyphenyl transferase (EC 2.5.1.147); 7,8-didemethyl-8-hydroxy-5-deazariboflavin synthase (EC 4.3.1.32). Genes: fbiC (GCM10017566_20830, A0A8H9IR12)
  5-amino-6-(D-ribitylamino)uracil + L-tyrosine + S-adenosyl-L-methionine = 5-amino-5-(4-hydroxybenzyl)-6-(D-ribitylimino)-5,6-dihydrouracil + 2-iminoacetate + 5'-deoxyadenosine + L-methionine + H(+) [RHEA:55200]
  5-amino-5-(4-hydroxybenzyl)-6-(D-ribitylimino)-5,6-dihydrouracil + S-adenosyl-L-methionine = 7,8-didemethyl-8-hydroxy-5-deazariboflavin + 5'-deoxyadenosine + L-methionine + NH4(+) + H(+) [RHEA:55204]

Pathway: coenzyme F0 biosynthesis (cofactor biosynthesis) in Amycolatopsis bartoniae.
